Pentose phosphate pathway in Hyalomma excavatum

Class: Carbohydrate degradation. Proteins placed by automatic annotation (unreviewed entries).

Sub-pathway: D-ribose 5-phosphate from D-ribulose 5-phosphate (non-oxidative stage)
Step 1 of 1: ribose-5-phosphate isomerase (EC 5.3.1.6). Genes: A0A131XKI8
  aldehydo-D-ribose 5-phosphate = D-ribulose 5-phosphate [RHEA:14657]

Sub-pathway: D-glyceraldehyde 3-phosphate and beta-D-fructose 6-phosphate from D-ribose 5-phosphate and D-xylulose 5-phosphate (non-oxidative stage)
Step 2 of 3: transaldolase (EC 2.2.1.2). Genes: A0A131XPB8
  D-sedoheptulose 7-phosphate + D-glyceraldehyde 3-phosphate = D-erythrose 4-phosphate + beta-D-fructose 6-phosphate [RHEA:17053]

Sub-pathway: D-ribulose 5-phosphate from D-glucose 6-phosphate (oxidative stage)
Step 1 of 3: glucose-6-phosphate dehydrogenase (NADP(+)) (EC 1.1.1.49); glucose-6-phosphate dehydrogenase [NAD(P)(+)] (EC 1.1.1.363). Genes: A0A131XHZ5
  D-glucose 6-phosphate + NADP(+) = 6-phospho-D-glucono-1,5-lactone + NADPH + H(+) [RHEA:15841]
Step 2 of 3: 6-phosphogluconolactonase (EC 3.1.1.31). Genes: A0A131XJM1
  6-phospho-D-glucono-1,5-lactone + H2O = 6-phospho-D-gluconate + H(+) [RHEA:12556]
Step 3 of 3: phosphogluconate dehydrogenase (NADP(+)-dependent, decarboxylating) (EC 1.1.1.44). Genes: A0A131XP31
  6-phospho-D-gluconate + NADP(+) = D-ribulose 5-phosphate + CO2 + NADPH [RHEA:10116]
